Lipopolysaccharide Biosynthesis / Recycling in Cruoricaptor ignavus DSM 25479
Subsystem of EMBL GEMs Cruoricaptor ignavus DSM 25479, a genome-scale metabolic model of Cruoricaptor ignavus DSM 25479. It holds 71 reactions and 24 genes.
The model file names no subsystems; reactions are grouped by the subsystem or pathway that their identifiers have in BiGG, VMH, KEGG or MetaCyc, so a group may be only a fragment of its pathway.

1. Enterobacterial common antigen transferase (flippase, cytoplasm to periplasm)
   Undecaprenyl-diphospho N-acetylglucosamine-N-acetylmannosaminuronate-N-acetamido-4,6-dideoxy-D-galactose [cytosol] → Undecaprenyl-diphospho N-acetylglucosamine-N-acetylmannosaminuronate-N-acetamido-4,6-dideoxy-D-galactose [periplasm]
   Genes: WP_073179728.1

2. Enterobacterial common antigen polymerase (periplasm)
   2 Undecaprenyl-diphospho N-acetylglucosamine-N-acetylmannosaminuronate-N-acetamido-4,6-dideoxy-D-galactose → (enterobacterial common antigen)x2 undecaprenyl-diphosphate + H+ + Undecaprenyl diphosphate  (periplasm)

3. Enterobacterial common antigen polymerase (periplasm)
   (enterobacterial common antigen)x2 undecaprenyl-diphosphate + Undecaprenyl-diphospho N-acetylglucosamine-N-acetylmannosaminuronate-N-acetamido-4,6-dideoxy-D-galactose → (enterobacterial common antigen)x3 undecaprenyl-diphosphate + H+ + Undecaprenyl diphosphate  (periplasm)

4. Enterobacterial common antigen polymerase (periplasm)
   (enterobacterial common antigen)x3 undecaprenyl-diphosphate + Undecaprenyl-diphospho N-acetylglucosamine-N-acetylmannosaminuronate-N-acetamido-4,6-dideoxy-D-galactose → (enterobacterial common antigen)x4 undecaprenyl-diphosphate + H+ + Undecaprenyl diphosphate  (periplasm)

5. Enterobacterial common antigen (x4) O-antigen ligase (periplasm)
   Core oligosaccharide lipid A + (enterobacterial common antigen)x4 undecaprenyl-diphosphate → (enterobacterial common antigen)x4 core oligosaccharide lipid A + H+ + Undecaprenyl diphosphate  (periplasm)

6. Enterobacterial common antigen (x4) core oligosaccharide lipid A transport (periplasm to extracellular)
   (enterobacterial common antigen)x4 core oligosaccharide lipid A [periplasm] → (enterobacterial common antigen)x4 core oligosaccharide lipid A [extracellular space]

7. 3-deoxy -D-manno-octulosonic -acid 8-phosphate synthase, EC 2.5.1.55
   D-Arabinose 5-phosphate + H2O + Phosphoenolpyruvate → 3-Deoxy-D-manno-octulosonate 8-phosphate + Phosphate  (cytosol)
   Genes: WP_073180538.1

8. 3-deoxy-manno-octulosonate-8-phosphatase, EC 3.1.3.45
   H2O + 3-Deoxy-D-manno-octulosonate 8-phosphate → 3-Deoxy-D-manno-2-octulosonate + Phosphate  (cytosol)
   Genes: WP_073179087.1

9. 3-deoxy-manno-octulosonate cytidylyltransferase, EC 2.7.7.38
   CTP + 3-Deoxy-D-manno-2-octulosonate → CMP-3-deoxy-D-manno-octulosonate + Diphosphate  (cytosol)
   Genes: WP_073180556.1

10. 3-deoxy-D-manno-octulosonic acid transferase, EC 2.4.99.12
   CMP-3-deoxy-D-manno-octulosonate + 2,3,2'3'-Tetrakis(beta-hydroxymyristoyl)-D-glucosaminyl-1,6-beta-D-glucosamine 1,4'-bisphosphate → CMP + H+ + KDO-lipid IV(A)  (cytosol)
   Genes: WP_073177422.1

11. 3-deoxy-D-manno-octulosonic acid transferase, EC 2.4.99.13
   CMP-3-deoxy-D-manno-octulosonate + KDO-lipid IV(A) → CMP + H+ + KDO(2)-lipid IV(A)  (cytosol)
   Genes: WP_073177422.1

12. Endotoxin Synthesis (lauroyl transferase), EC 2.3.1.241
   Dodecanoyl-ACP (n-C12:0ACP) + KDO(2)-lipid IV(A) → Acyl carrier protein + KDO(2)-lipid IV(A) with laurate  (cytosol)
   Genes: WP_073178490.1

13. UDP-N-acetylglucosamine acyltransferase, EC 2.3.1.129
   (R)-3-Hydroxytetradecanoyl-[acyl-carrier protein] + UDP-N-acetyl-D-glucosamine ⇌ Acyl carrier protein + UDP-3-O-(3-hydroxytetradecanoyl)-N-acetylglucosamine  (cytosol)
   Genes: WP_073178844.1 or (WP_073177467.1 and WP_073178844.1)

14. UDP-2-N-acetylglucose-2,3-diamine acyltransferase
   (R)-3-Hydroxytetradecanoyl-[acyl-carrier protein] + UDP-2-N-acetylglucose-2,3-diamine ⇌ Acyl carrier protein + H+ + UDP-3-N-(3-hydroxytetradecanoyl)-2-N-acetylglucosediamine  (cytosol)
   Genes: WP_073178844.1

15. UDP-3-N-2-N-acetylglucosediamine deacetylase
   H2O + UDP-3-N-(3-hydroxytetradecanoyl)-2-N-acetylglucosediamine → Acetate + UDP-3-N-(3-hydroxytetradecanoyl)-glucose-2,3-diamine  (cytosol)

16. UDP-3-N-(3-hydroxymyristoyl)glucosediamine 2-N-acyltransferase
   (R)-3-Hydroxytetradecanoyl-[acyl-carrier protein] + UDP-3-N-(3-hydroxytetradecanoyl)-glucose-2,3-diamine → Acyl carrier protein + H+ + UDP-2,3-bis(3-hydroxytetradecanoyl)glucosediamine  (cytosol)
   Genes: WP_073178842.1

17. Lipid A disaccaride synthase (glucosediaminyl)
   2,3-Bis(3-hydroxytetradecanoyl)-beta-D-glucosediamine 1-phosphate + UDP-2,3-bis(3-hydroxytetradecanoyl)glucosediamine → H+ + UDP + Lipid A Disaccharide (glucosediaminyl)  (cytosol)
   Genes: WP_073177511.1

18. Tetraacyldisaccharide 4'kinase (glucosediaminyl)
   ATP + Lipid A Disaccharide (glucosediaminyl) → ADP + H+ + 2,3,2'3'-Tetrakis(beta-hydroxymyristoyl)-D-glucosaminyl-1,6-beta-D-glucosediaminyl 1,4'-bisphosphate  (cytosol)
   Genes: WP_073177338.1

19. 3-deoxy-D-manno-octulosonic acid transferase (glucosediaminyl)
   CMP-3-deoxy-D-manno-octulosonate + 2,3,2'3'-Tetrakis(beta-hydroxymyristoyl)-D-glucosaminyl-1,6-beta-D-glucosediaminyl 1,4'-bisphosphate → CMP + H+ + KDO-lipid IV(A) (glucosediaminyl)  (cytosol)
   Genes: WP_073177422.1

20. 3-deoxy-D-manno-octulosonic acid transferase (glucosediaminyl)
   CMP-3-deoxy-D-manno-octulosonate + KDO-lipid IV(A) (glucosediaminyl) → CMP + H+ + KDO(2)-lipid IV(A) (glucosediaminyl)  (cytosol)
   Genes: WP_073177422.1

21. Endotoxin Synthesis (lauroyl transferase) (glucosediaminyl)
   Dodecanoyl-ACP (n-C12:0ACP) + KDO(2)-lipid IV(A) (glucosediaminyl) → Acyl carrier protein + KDO(2)-lipid IV(A) with laurate (glucosediaminyl)  (cytosol)

22. Endotoxin Synthesis (myristoyl transferase) (glucosediaminyl)
   Myristoyl-ACP (n-C14:0ACP) + KDO(2)-lipid IV(A) with laurate (glucosediaminyl) → Acyl carrier protein + KDO(2)-lipid (A) (glucosediaminyl)  (cytosol)

23. Heptosyltransferase I (LPS core synthesis) (glucosediaminyl)
   ADP-L-glycero-D-manno-heptose + KDO(2)-lipid (A) (glucosediaminyl) → ADP + H+ + Heptosyl-kdo2-lipidA (glucosediaminyl)  (cytosol)

24. Heptosyltransferase II (LPS core synthesis) (glucosediaminyl)
   ADP-L-glycero-D-manno-heptose + Heptosyl-kdo2-lipidA (glucosediaminyl) → ADP + H+ + Heptosyl-heptosyl-kdo2-lipidA (glucosediaminyl)  (cytosol)

25. Glucosyltransferase (LPS core synthesis) (glucosediamine) (glucosyl-(1->4Hep1)-heptosyl-(1->3)-heptosyl-(1->5)-kdo2-lipidA)
   UDPglucose + Heptosyl-heptosyl-kdo2-lipidA (glucosediaminyl) → H+ + UDP + Glucosyl-heptosyl-heptosyl-kdo2-lipidA (glucosediamine)  (cytosol)

26. Heptosyltransferase (LPS core synthesis) (glucosediamine) (heptosyl-(1->3Hep2)-glucosyl-(1->4Hep1)-heptosyl-(1->3)-heptosyl-(1->5)-kdo2-lipidA)
   ADP-L-glycero-D-manno-heptose + Glucosyl-heptosyl-heptosyl-kdo2-lipidA (glucosediamine) → ADP + H+ + Heptosyl-glucosyl-heptosyl-heptosyl-kdo2-lipidA (glucosediamine)  (cytosol)

27. Geobacter metallireucens modelified lipid A transport via ABC system (periplasm)
   ATP [cytosol] + H2O [cytosol] + Heptosyl-glucosyl-heptosyl-heptosyl-kdo2-lipidA (glucosediamine) [cytosol] → ADP [cytosol] + H+ [cytosol] + Phosphate [cytosol] + Heptosyl-glucosyl-heptosyl-heptosyl-kdo2-lipidA (glucosediamine) [periplasm]
   Genes: WP_073177868.1

28. 4-amino-4-deoxy-L-arabinotransferase (LPS lipid A modification, periplasmic face of membrane))
   Undecaprenyl phosphate-4-amino-4-deoxy-L-arabinose + Heptosyl-glucosyl-heptosyl-heptosyl-kdo2-lipidA (glucosediamine) → Undecaprenyl phosphate + 4-Amino-4-deoxy-L-arabinose modified core oligosaccharide lipid A (G. metallireducens, variant 2)  (periplasm)

29. G. metallireducens core lipid A transport via ABC system (periplasm to extracellular)
   ATP [cytosol] + H2O [cytosol] + 4-Amino-4-deoxy-L-arabinose modified core oligosaccharide lipid A (G. metallireducens, variant 2) [periplasm] → ADP [cytosol] + H+ [cytosol] + Phosphate [cytosol] + 4-Amino-4-deoxy-L-arabinose modified core oligosaccharide lipid A (G. metallireducens, variant 2) [extracellular space]

30. Undecaprenyl phosphate transport (cytoplasm to periplasm)
   Undecaprenyl phosphate [periplasm] → Undecaprenyl phosphate [cytosol]

31. Undecaprenyl phosphate-L-Ara4FN transferase
   Undecaprenyl phosphate + Uridine 5''-diphospho-{beta}-4-deoxy-4-formamido-L-arabinose → Undecaprenyl phosphate-4-amino-4-formyl-L-arabinose + UDP  (cytosol)
   Genes: WP_073179812.1

32. Undecaprenyl phosphate-L-Ara4FN formylase
   H2O + Undecaprenyl phosphate-4-amino-4-formyl-L-arabinose → Formate + Undecaprenyl phosphate-4-amino-4-deoxy-L-arabinose  (cytosol)

33. Transport (cytoplasm to periplasm)
   Undecaprenyl phosphate-4-amino-4-deoxy-L-arabinose [cytosol] → Undecaprenyl phosphate-4-amino-4-deoxy-L-arabinose [periplasm]

34. UDP-N-2,N-3-di-(3-hydroxyacyl)glucosediamine pyrophosphatase
   H2O + UDP-2,3-bis(3-hydroxytetradecanoyl)glucosediamine → 2 H+ + UMP + 2,3-Bis(3-hydroxytetradecanoyl)-beta-D-glucosediamine 1-phosphate  (cytosol)
   Genes: WP_073180677.1

35. UDP-3-O-acetylglucosamine deacetylase, EC 3.5.1.108
   H2O + UDP-3-O-(3-hydroxytetradecanoyl)-N-acetylglucosamine → Acetate + UDP-3-O-(3-hydroxytetradecanoyl)-D-glucosamine  (cytosol)
   Genes: WP_073178969.1

36. UDP-3-O-(3-hydroxymyristoyl)glucosamine acyltransferase, EC 2.3.1.191
   (R)-3-Hydroxytetradecanoyl-[acyl-carrier protein] + UDP-3-O-(3-hydroxytetradecanoyl)-D-glucosamine → Acyl carrier protein + H+ + UDP-2,3-bis(3-hydroxytetradecanoyl)glucosamine  (cytosol)
   Genes: WP_073178842.1

37. Lipid A disaccaride synthase, EC 2.4.1.182
   2,3-Bis(3-hydroxytetradecanoyl)-beta-D-glucosaminyl 1-phosphate + UDP-2,3-bis(3-hydroxytetradecanoyl)glucosamine → H+ + Lipid A Disaccharide + UDP  (cytosol)
   Genes: WP_073177511.1

38. Tetraacyldisaccharide 4'kinase, EC 2.7.1.130
   ATP + Lipid A Disaccharide → ADP + H+ + 2,3,2'3'-Tetrakis(beta-hydroxymyristoyl)-D-glucosaminyl-1,6-beta-D-glucosamine 1,4'-bisphosphate  (cytosol)
   Genes: WP_073177338.1

39. UDP-sugar hydrolase, EC 3.6.1.54
   H2O + UDP-2,3-bis(3-hydroxytetradecanoyl)glucosamine → 2 H+ + 2,3-Bis(3-hydroxytetradecanoyl)-beta-D-glucosaminyl 1-phosphate + UMP  (cytosol)
   Genes: WP_073180677.1

40. Endotoxin Synthesis (myristoyl transferase), EC 2.3.1.243
   KDO(2)-lipid IV(A) with laurate + Myristoyl-ACP (n-C14:0ACP) → Acyl carrier protein + KDO(2)-lipid (A)  (cytosol)

41. Heptosyltransferase I (LPS core synthesis), EC 2.4
   ADP-L-glycero-D-manno-heptose + KDO(2)-lipid (A) → ADP + H+ + Heptosyl-kdo2-lipidA  (cytosol)

42. Heptosyltransferase II (LPS core synthesis), EC 2
   ADP-L-glycero-D-manno-heptose + Heptosyl-kdo2-lipidA → ADP + H+ + Heptosyl-heptosyl-kdo2-lipidA  (cytosol)

43. LPS heptose kinase I (LPS core synthesis)
   ATP + Heptosyl-heptosyl-kdo2-lipidA → ADP + H+ + Phospho-heptosyl-heptosyl-kdo2-lipidA  (cytosol)

44. Heptosyltransferase III (LPS core synthesis)
   ADP-L-glycero-D-manno-heptose + Phospho-heptosyl-heptosyl-kdo2-lipidA → ADP + H+ + Heptosyl-phospho-heptosyl-heptosyl-kdo2-lipidA  (cytosol)

45. LPS heptose kinase II (LPS core synthesis)
   ATP + Heptosyl-phospho-heptosyl-heptosyl-kdo2-lipidA → ADP + H+ + Phospho-heptosyl-phospho-heptosyl-heptosyl-kdo2-lipidA  (cytosol)

46. 3-deoxy-D-manno-octulosonic acid transferase III (LPS core biosynthesis)
   CMP-3-deoxy-D-manno-octulosonate + Phospho-heptosyl-phospho-heptosyl-heptosyl-kdo2-lipidA → CMP + H+ + Kdo-phospho-heptosyl-phospho-heptosyl-heptosyl-kdo2-lipidA  (cytosol)

47. Rhamnosyltransferase I (LPS core biosynthesis)
   DTDP-L-rhamnose + Kdo-phospho-heptosyl-phospho-heptosyl-heptosyl-kdo2-lipidA → DTDP + H+ + Inner core oligosaccharide lipid A (E coli)  (cytosol)
   Genes: WP_073178730.1

48. Glucosyltransferase I (LPS core synthesis)
   Inner core oligosaccharide lipid A (E coli) + UDPglucose → Glucosyl-inner core oligosaccharide lipid A + H+ + UDP  (cytosol)
   Genes: WP_073179129.1

49. Galactosyltransferase I (LPS core synthesis)
   Glucosyl-inner core oligosaccharide lipid A + UDPglucose → Galactosyl-glucosyl-inner core oligosaccharide lipid A + H+ + UDP  (cytosol)
   Genes: WP_073178248.1

50. Glucosyltransferase II (LPS core synthesis)
   Galactosyl-glucosyl-inner core oligosaccharide lipid A + UDPglucose → Glucosyl-galactosyl-glucosyl-inner core oligosaccharide lipid A + H+ + UDP  (cytosol)

51. Glucosyltransferase III (LPS core synthesis)
   Glucosyl-galactosyl-glucosyl-inner core oligosaccharide lipid A + UDPglucose → Glucosyl-glucosyl-galactosyl-glucosyl-inner core oligosaccharide lipid A + H+ + UDP  (cytosol)

52. Heptosyltransferase IV (LPS core synthesis), EC 2.4.1.56
   ADP-L-glycero-D-manno-heptose + Glucosyl-glucosyl-galactosyl-glucosyl-inner core oligosaccharide lipid A → ADP + Core oligosaccharide lipid A + H+  (cytosol)

53. Core oligosaccharide lipid A transport via ABC system (periplasm)
   ATP [cytosol] + Core oligosaccharide lipid A [cytosol] + H2O [cytosol] → ADP [cytosol] + H+ [cytosol] + Phosphate [cytosol] + Core oligosaccharide lipid A [periplasm]
   Genes: WP_073177329.1

54. Lipid A transport via ABC system (periplasm)
   ATP [cytosol] + H2O [cytosol] + KDO(2)-lipid (A) [cytosol] → ADP [cytosol] + H+ [cytosol] + Phosphate [cytosol] + KDO(2)-lipid (A) [periplasm]
   Genes: WP_073177329.1 or WP_073177868.1

55. Phosphoethanolamine transferase (c-C16:1)
   KDO(2)-lipid (A) + Phosphatidylethanolamine (dihexadec-9enoyl, n-C16:1) → 1,2-Diacyl-sn-glycerol (dihexadec-9-enoyl, n-C16:1) + Phosphoethanolamine KDO(2)-lipid (A)  (periplasm)

56. Phosphoethanolamine lipid A transport via vector (periplasm to extracellular)
   Phosphoethanolamine KDO(2)-lipid (A) [periplasm] → Phosphoethanolamine KDO(2)-lipid (A) [extracellular space]

57. Phosphoethanolamine transferase (c-C16:1)
   KDO(2)-lipid (A) + Phosphatidylethanolamine (dioctadec-11-enoyl, n-C18:1) → 1,2-Diacyl-sn-glycerol (dioctadec-11-enoyl, n-C18:1) + Phosphoethanolamine KDO(2)-lipid (A)  (periplasm)

58. Endotoxin Synthesis (palmitoleoyl ACP)
   Cis-hexadec-9-enoyl-[acyl-carrier protein] (n-C16:1) + KDO(2)-lipid IV(A) → Acyl carrier protein + KDO(2)-lipid IV(A) with palmitoleoyl  (cytosol)
   Genes: WP_073178490.1

59. Endotoxin Synthesis (myristoyl transferase)
   KDO(2)-lipid IV(A) with palmitoleoyl + Myristoyl-ACP (n-C14:0ACP) → Acyl carrier protein + Cold adapted KDO(2)-lipid (A)  (cytosol)

60. Lipid (cold) A transport via ABC system (periplasm)
   ATP [cytosol] + H2O [cytosol] + Cold adapted KDO(2)-lipid (A) [cytosol] → ADP [cytosol] + H+ [cytosol] + Phosphate [cytosol] + Cold adapted KDO(2)-lipid (A) [periplasm]
   Genes: WP_073177329.1

61. Cold lipid A transport via vector (periplasm to extracellular)
   Cold adapted KDO(2)-lipid (A) [periplasm] → Cold adapted KDO(2)-lipid (A) [extracellular space]

62. Sedoheptulose 7-phosphate isomerase, EC 5.3.1.28
   Sedoheptulose 7-phosphate → D-Glycero-D-manno-heptose 7-phosphate  (cytosol)

63. D-glycero-D-manno-heptose 7-phosphate kinase
   ATP + D-Glycero-D-manno-heptose 7-phosphate → ADP + D-Glycero-D-manno-heptose 1,7-bisphosphate + H+  (cytosol)
   Genes: WP_073179678.1

64. D-glycero-D-manno-heptose 1,7-bisphosphate phosphatase
   D-Glycero-D-manno-heptose 1,7-bisphosphate + H2O → D-Glycero-D-manno-heptose 1-phosphate + Phosphate  (cytosol)

65. D-glycero-D-manno-hepose 1-phosphate adenyltransferase, EC 2.7.7.70
   ATP + D-Glycero-D-manno-heptose 1-phosphate + H+ → ADP-D-glycero-D-manno-heptose + Diphosphate  (cytosol)
   Genes: WP_073179678.1

66. ADP-D-glycero-D-manno-heptose epimerase, EC 5.1.3.20
   ADP-D-glycero-D-manno-heptose → ADP-L-glycero-D-manno-heptose  (cytosol)

67. UDP-N-acetylglucosamine 3-dehydrogenase, NAD-dependent
   NAD+ + UDP-N-acetyl-D-glucosamine ⇌ H+ + NADH + UDP-2-acetamido-2-deoxy-alpha-D-ribo-hexopyranos-3-ulose  (cytosol)
   Genes: WP_073178155.1

68. UDP-2-acetamido-2-deoxy-alpha-D-ribo-hexopyranos-3-ulose 3-aminotransferase
   L-Glutamate + UDP-2-acetamido-2-deoxy-alpha-D-ribo-hexopyranos-3-ulose ⇌ 2-Oxoglutarate + UDP-2-N-acetylglucose-2,3-diamine  (cytosol)
   Genes: WP_073178387.1

69. UDP-4''-ketopentose:UDP-4-amino-4-deoxy-L-arabinose aminotransferase, EC 2.6.1.87
   L-Glutamate + UDP-4-keto-pyranose ⇌ 2-Oxoglutarate + Uridine 5''-diphospho-{beta}-4-deoxy-4-amino-L-arabinose  (cytosol)
   Genes: WP_073179867.1

70. UDP-L-Ara4N formyltransferase, EC 2.1.2.13
   10-Formyltetrahydrofolate + Uridine 5''-diphospho-{beta}-4-deoxy-4-amino-L-arabinose → H+ + 5,6,7,8-Tetrahydrofolate + Uridine 5''-diphospho-{beta}-4-deoxy-4-formamido-L-arabinose  (cytosol)
   Genes: WP_073179160.1

71. UDP-glucuronate C-4'' decarboxylase, EC 1.1.1.305
   NAD+ + UDP-D-glucuronate → CO2 + NADH + UDP-4-keto-pyranose  (cytosol)
   Genes: WP_073179160.1

Genes: WP_073177329.1, WP_073179728.1, WP_073178490.1, WP_073178248.1, WP_073179129.1, WP_073177868.1, WP_073179678.1, WP_073180556.1, WP_073179087.1, WP_073180538.1, WP_073177511.1, WP_073177422.1, WP_073178730.1, WP_073177338.1, WP_073178842.1, WP_073178155.1, WP_073178387.1, WP_073178844.1, WP_073177467.1, WP_073179160.1, WP_073179867.1, WP_073178969.1, WP_073179812.1, WP_073180677.1